A KEGG organism pathway
Organism: Rhodopseudomonas sp. BAL398 (Prokaryotes > Bacteria > Alphaproteobacteria > Rhodopseudomonas)
The steps and any description are KEGG's general ones. This genome's genes are matched to them by orthology.
Only part of this genome's gene assignments is listed here.

Reaction sequence 1 (genes listed for only part of it):
(1) L-Methionine => S-Adenosyl-L-methionine. Orthophosphate + Diphosphate + S-Adenosyl-L-methionine <=> ATP + L-Methionine + H2O (R00177, EC 2.5.1.6). Catalysed by S-adenosylmethionine synthetase: metK (RBJ75_13240).
(2) S-Adenosyl-L-methionine => S-Adenosyl-L-homocysteine. Reaction R04858.
(3) S-Adenosyl-L-homocysteine => L-Homocysteine. S-Adenosyl-L-homocysteine + H2O <=> Adenosine + L-Homocysteine (R00192, EC 3.13.2.1). Catalysed by adenosylhomocysteinase: ahcY (RBJ75_13235).
(4) L-Serine + L-Homocysteine => L-Cystathionine. Reaction R01290.

Further reactions:
* 5,10-Methylenetetrahydrofolate <=> 5,10-Methenyltetrahydrofolate. 5,10-Methylenetetrahydrofolate + NADP+ <=> 5,10-Methenyltetrahydrofolate + NADPH (R01220, EC 1.5.1.5). Catalysed by methylenetetrahydrofolate dehydrogenase (NADP+) / methenyltetrahydrofolate cyclohydrolase: folD (RBJ75_19170).
* 5,10-Methenyltetrahydrofolate <=> 10-Formyltetrahydrofolate. 5,10-Methenyltetrahydrofolate + H2O <=> 10-Formyltetrahydrofolate + H+ (R01655, EC 3.5.4.9). Catalysed by methylenetetrahydrofolate dehydrogenase (NADP+) / methenyltetrahydrofolate cyclohydrolase: folD.
* 5-Methyltetrahydrofolate <=> Tetrahydrofolate. 5-Methyltetrahydrofolate + L-Homocysteine <=> Tetrahydrofolate + L-Methionine (R00946, EC 2.1.1.13). Catalysed by 5-methyltetrahydrofolate--homocysteine methyltransferase: metH (RBJ75_01110).
* Tetrahydrofolate <=> 5,10-Methylenetetrahydrofolate. [Protein]-S8-aminomethyldihydrolipoyllysine + Tetrahydrofolate <=> Dihydrolipoylprotein + 5,10-Methylenetetrahydrofolate + Ammonia (R04125, EC 2.1.2.10). Catalysed by glycine cleavage system T protein (aminomethyltransferase): gcvT (RBJ75_12125).
* 5,10-Methylenetetrahydrofolate => 5-Methyltetrahydrofolate. 5-Methyltetrahydrofolate + NAD+ <=> 5,10-Methylenetetrahydrofolate + NADH + H+ (R07168, EC 1.5.1.54). Catalysed by methylenetetrahydrofolate reductase (NADH): metF (RBJ75_01115).
* 5,10-Methenyltetrahydrofolate => Folinic acid. Folinic acid <=> 5,10-Methenyltetrahydrofolate + H2O (R02300, EC 2.1.2.10). Catalysed by glycine cleavage system T protein (aminomethyltransferase): gcvT.
* 5,10-Methenyltetrahydrofolate => Tetrahydrofolate. 5'-Phosphoribosylglycinamide + 5,10-Methenyltetrahydrofolate + H2O <=> 5'-Phosphoribosyl-N-formylglycinamide + Tetrahydrofolate (R04326, EC 2.1.2.2). Catalysed by phosphoribosylglycinamide formyltransferase 1: purN (RBJ75_07020).
* 10-Formyltetrahydrofolate => Tetrahydrofolate. 10-Formyltetrahydrofolate + H2O <=> Formate + Tetrahydrofolate (R00944, EC 3.5.1.10). Catalysed by formyltetrahydrofolate deformylase: purU (RBJ75_10175), purU (RBJ75_13295).
* 10-Formyltetrahydrofolate <=> Tetrahydrofolate. 10-Formyltetrahydrofolate + 5'-Phosphoribosylglycinamide <=> Tetrahydrofolate + 5'-Phosphoribosyl-N-formylglycinamide (R04325, EC 2.1.2.2). Catalysed by phosphoribosylglycinamide formyltransferase 1: purN.
* 10-Formyltetrahydrofolate <=> Tetrahydrofolate. 10-Formyltetrahydrofolate + 1-(5'-Phosphoribosyl)-5-amino-4-imidazolecarboxamide <=> Tetrahydrofolate + 1-(5'-Phosphoribosyl)-5-formamido-4-imidazolecarboxamide (R04560, EC 2.1.2.3). Catalysed by phosphoribosylaminoimidazolecarboxamide formyltransferase / IMP cyclohydrolase: purH (RBJ75_21860).

Other genes on the map:
* gcvP (RBJ75_12135): glycine cleavage system P protein (glycine dehydrogenase) [K00281; EC 1.4.4.2]
* lpdA (RBJ75_06095): dihydrolipoyl dehydrogenase [K00382; EC 1.8.1.4]
* lpdA (RBJ75_19770): dihydrolipoyl dehydrogenase [K00382; EC 1.8.1.4]
* gcvH (RBJ75_12130): glycine cleavage system H protein [K02437]
* gcvH (RBJ75_21375): glycine cleavage system H protein [K02437]

Name of this pathway: One carbon pool by folate - Rhodopseudomonas sp. BAL398
KEGG pathway rhol00670
Class: Metabolism > Metabolism of cofactors and vitamins

Modules complete in this genome:
* Glycine cleavage system (M00621)
